# Potri.012G083500 targets (part 2 of 2)

Organism: Populus trichocarpa
Source: PlantRegMap
Method: promoter scan with the factor's binding motif, no further support

Genes with the motif in their promoter, continued:
Potri.002G135000, Potri.013G064400, Potri.007G062900, Potri.T025800, Potri.017G073800, Potri.015G121100, Potri.018G114400, Potri.T116100, Potri.010G203600, Potri.013G049400, Potri.012G050200, Potri.005G003900, Potri.003G110100, Potri.005G020400, Potri.T124000, Potri.003G045500, Potri.011G112000, Potri.012G084200, Potri.017G058400, Potri.005G224400, Potri.001G207800, Potri.014G104000, Potri.016G143600, Potri.001G377200, Potri.005G055700,
Potri.009G110400, Potri.019G132400, Potri.011G007700, Potri.014G056600, Potri.005G017600, Potri.014G192300, Potri.017G039500, Potri.010G086300, Potri.010G229000, Potri.001G350300, Potri.016G109100, Potri.001G185600, Potri.012G052200, Potri.017G072400, Potri.010G129400, Potri.008G003800, Potri.009G083200, Potri.011G069100, Potri.010G086500, Potri.010G123500, Potri.T043500, Potri.014G155600, Potri.004G073000, Potri.003G180800, Potri.004G133800,
Potri.013G045700, Potri.006G259500, Potri.019G031200, Potri.004G193500, Potri.005G222600, Potri.017G057400, Potri.010G221800, Potri.001G206200, Potri.008G028400, Potri.018G023700, Potri.013G119300, Potri.009G158000, Potri.007G050300, Potri.015G011300, Potri.008G006800, Potri.T051700, Potri.010G159400, Potri.005G246800, Potri.005G005200, Potri.007G010200, Potri.008G064500, Potri.016G078500, Potri.005G047400, Potri.010G202300, Potri.009G085300,
Potri.014G063100, Potri.006G001100, Potri.014G121400, Potri.018G020700, Potri.004G217700, Potri.010G041600, Potri.T118000, Potri.019G132900, Potri.018G129100, Potri.006G226200, Potri.011G032500, Potri.011G071200, Potri.018G094400, Potri.T091500, Potri.010G045500, Potri.008G023200, Potri.006G158400, Potri.005G171000, Potri.002G168200, Potri.003G107600, Potri.012G105900, Potri.001G394900, Potri.006G249900, Potri.003G061200, Potri.001G402600,
Potri.004G093700, Potri.002G263700, Potri.013G027600, Potri.018G032300, Potri.005G066300, Potri.001G419500, Potri.006G252600, Potri.019G089100, Potri.006G009900, Potri.019G087800, Potri.007G133100, Potri.019G094500, Potri.001G047400, Potri.001G123300, Potri.002G151400, Potri.014G123600, Potri.008G084600, Potri.018G106600, Potri.012G059400, Potri.006G036600, Potri.005G103700, Potri.019G004600, Potri.010G063500, Potri.001G297200, Potri.T115700,
Potri.001G338400, Potri.007G013600, Potri.006G020100, Potri.004G043700, Potri.002G052600, Potri.010G119500, Potri.001G408600, Potri.011G071400, Potri.010G099500, Potri.014G070500, Potri.003G145700, Potri.012G125600, Potri.008G111100, Potri.017G072900, Potri.005G050300, Potri.001G236000, Potri.001G347800, Potri.T077100, Potri.002G071100, Potri.010G054500, Potri.002G032700, Potri.003G129300, Potri.001G447600, Potri.019G097800, Potri.010G242000,
Potri.005G115400, Potri.018G062900, Potri.015G061800, Potri.001G434900, Potri.015G119500, Potri.T036000, Potri.003G012600, Potri.004G208200, Potri.008G057200, Potri.016G127900, Potri.011G129300, Potri.008G028900, Potri.001G122000, Potri.015G090100, Potri.001G273100, Potri.011G076500, Potri.019G026400, Potri.010G054600, Potri.008G013300, Potri.008G210100, Potri.012G032300, Potri.010G038900, Potri.007G113200, Potri.002G156900, Potri.T121400,
Potri.018G038700, Potri.T109400, Potri.001G102300, Potri.001G328900, Potri.007G145900, Potri.011G087600, Potri.001G434800, Potri.T060000, Potri.009G141000, Potri.009G033900, Potri.001G128200, Potri.T125600, Potri.008G092400, Potri.015G017100, Potri.001G109800, Potri.005G247300, Potri.005G257000, Potri.012G005000, Potri.008G175800, Potri.003G125400, Potri.015G127900, Potri.001G456200, Potri.017G041400, Potri.009G110700, Potri.004G024100,
Potri.008G017400, Potri.009G072800, Potri.018G047800, Potri.018G117700, Potri.012G015000, Potri.005G001900, Potri.T099000, Potri.017G155300, Potri.001G275400, Potri.001G223000, Potri.005G253700, Potri.008G144900, Potri.015G008500, Potri.001G160500, Potri.010G094700, Potri.012G112200, Potri.004G190300, Potri.001G440500, Potri.013G047700, Potri.006G041300, Potri.016G089800, Potri.018G001500, Potri.002G180200, Potri.013G042700, Potri.003G140400,
Potri.015G034600, Potri.015G036300, Potri.008G102700, Potri.001G094400, Potri.001G171400, Potri.004G084300, Potri.005G007800, Potri.014G178900, Potri.006G271700, Potri.008G046600, Potri.014G083800, Potri.008G215400, Potri.015G046600, Potri.006G055300, Potri.009G014600, Potri.T104700, Potri.001G178500, Potri.014G002000, Potri.017G103500, Potri.017G096600, Potri.007G115600, Potri.007G078600, Potri.017G045300, Potri.010G215000, Potri.005G049700,
Potri.006G019900, Potri.014G010000, Potri.003G157200, Potri.006G246700, Potri.012G037200, Potri.003G145100, Potri.007G029900, Potri.001G136100, Potri.007G043200, Potri.015G036800, Potri.017G097900, Potri.018G143800, Potri.006G140900, Potri.005G240400, Potri.005G223900, Potri.008G179500, Potri.019G066700, Potri.013G161000, Potri.010G211300, Potri.010G241800, Potri.013G044500, Potri.001G062100, Potri.018G113100, Potri.016G059400, Potri.004G092500,
Potri.011G006200, Potri.013G159800, Potri.001G196200, Potri.002G247700, Potri.002G193900, Potri.T182100, Potri.010G229800, Potri.002G253200, Potri.018G139100, Potri.002G170600, Potri.001G229200, Potri.007G112100, Potri.007G001500, Potri.006G100500, Potri.003G104500, Potri.005G104600, Potri.010G103200, Potri.001G364800, Potri.003G030400, Potri.006G099100, Potri.005G017700, Potri.002G223400, Potri.014G049200, Potri.015G014900, Potri.015G060500,
Potri.013G094600, Potri.003G061600, Potri.005G155500, Potri.013G065200, Potri.018G125800, Potri.001G442900, Potri.014G100400, Potri.009G015400, Potri.014G164800, Potri.004G164600, Potri.011G098200, Potri.004G213500, Potri.018G128600, Potri.002G227800, Potri.006G132300, Potri.003G213200, Potri.001G129700, Potri.005G087800, Potri.017G111600, Potri.003G176300, Potri.006G004700, Potri.002G176600, Potri.014G065400, Potri.011G115500, Potri.002G043500,
Potri.002G000600, Potri.014G166300, Potri.012G007600, Potri.009G102300, Potri.T007900, Potri.010G130700, Potri.018G125200, Potri.T129900, Potri.003G223400, Potri.005G259700, Potri.002G097200, Potri.010G003700, Potri.012G022400, Potri.001G353400, Potri.003G198500, Potri.001G361600, Potri.010G005400, Potri.005G251100, Potri.006G201100, Potri.011G004900, Potri.004G061100, Potri.017G098000, Potri.006G081200, Potri.006G191500, Potri.005G149800,
Potri.016G124700, Potri.001G211500, Potri.006G241100, Potri.004G068000, Potri.001G352400, Potri.005G148600, Potri.010G058900, Potri.005G175100, Potri.010G038200, Potri.008G067600, Potri.004G201300, Potri.010G012700, Potri.005G202700, Potri.001G264900, Potri.001G231800, Potri.011G130100, Potri.011G127700, Potri.005G102800, Potri.017G124300, Potri.006G001800, Potri.009G042400, Potri.016G038500, Potri.004G073500, Potri.015G122800, Potri.016G137600,
Potri.002G177500, Potri.009G093000, Potri.001G389800, Potri.001G052400, Potri.T115500, Potri.009G103800, Potri.002G090300, Potri.011G110600, Potri.002G041400, Potri.013G157500, Potri.005G110900, Potri.T026400, Potri.002G177000, Potri.002G250000, Potri.007G000200, Potri.006G070200, Potri.012G067000, Potri.015G132700, Potri.003G191900, Potri.004G047000, Potri.016G023400, Potri.013G032300, Potri.004G059500, Potri.007G009200, Potri.009G125500,
Potri.019G031400, Potri.013G073300, Potri.014G126500, Potri.001G404300, Potri.001G168300, Potri.005G207700, Potri.003G115700, Potri.011G001100, Potri.006G007600, Potri.T164900, Potri.015G007700, Potri.014G052300, Potri.003G084000, Potri.010G042100, Potri.011G017200, Potri.019G037000, Potri.007G067800, Potri.005G224500, Potri.008G214300, Potri.003G141100, Potri.006G156900, Potri.002G117500, Potri.005G016300, Potri.006G151900, Potri.002G019500,
Potri.010G103000, Potri.001G323600, Potri.008G145500, Potri.002G124700, Potri.005G118700, Potri.009G060100, Potri.T174700, Potri.008G028200, Potri.007G019200, Potri.006G078600, Potri.013G122100, Potri.015G074800, Potri.015G062700, Potri.008G124700, Potri.016G130900, Potri.017G150800, Potri.019G098400, Potri.016G032600, Potri.011G081100, Potri.003G007500, Potri.003G189000, Potri.009G047100, Potri.006G234900, Potri.019G049900, Potri.007G076900,
Potri.001G397300, Potri.007G061000, Potri.017G119100, Potri.016G002400, Potri.004G173600, Potri.016G092500, Potri.016G072500, Potri.T002800, Potri.003G032100, Potri.001G454600, Potri.001G177600, Potri.009G170000, Potri.001G449600, Potri.003G128000, Potri.006G280300, Potri.002G232700, Potri.001G337900, Potri.001G300900, Potri.014G117900, Potri.007G054400, Potri.009G012700, Potri.011G135200, Potri.019G050000, Potri.003G073400, Potri.006G065300,
Potri.003G174000, Potri.019G098600, Potri.018G007300, Potri.005G210000, Potri.002G236500, Potri.006G173000, Potri.014G175300, Potri.006G230600, Potri.008G071000, Potri.005G041400, Potri.008G094300, Potri.011G104900, Potri.005G039600, Potri.007G091500, Potri.006G030600, Potri.006G007700, Potri.009G036200, Potri.001G125700, Potri.009G169800, Potri.009G088000, Potri.007G116300, Potri.T031000, Potri.017G109000, Potri.004G198900, Potri.003G148000,
Potri.011G093600, Potri.017G116400, Potri.006G067800, Potri.004G035600, Potri.017G154900, Potri.011G042500, Potri.005G090700, Potri.011G157200, Potri.004G117300, Potri.T049000, Potri.006G141000, Potri.019G017900, Potri.014G144600, Potri.005G185100, Potri.008G152400, Potri.T087200, Potri.T123200, Potri.008G007000, Potri.015G032700, Potri.010G107400, Potri.018G119300, Potri.003G024500, Potri.001G381500, Potri.015G011200, Potri.015G054200,
Potri.T110000, Potri.001G084100, Potri.007G000600, Potri.002G204700, Potri.001G471700, Potri.010G129700, Potri.009G017000, Potri.010G123200, Potri.011G105100, Potri.001G454200, Potri.014G126200, Potri.015G002100, Potri.002G032300, Potri.014G188500, Potri.003G166900, Potri.013G004000, Potri.005G153400, Potri.011G063900, Potri.010G041400, Potri.001G325800, Potri.007G101700, Potri.002G133900, Potri.004G072500, Potri.006G225500, Potri.T026700,
Potri.007G063200, Potri.003G196200, Potri.008G091900, Potri.004G204200, Potri.014G108700, Potri.002G017200, Potri.002G185800, Potri.008G123600, Potri.003G200300, Potri.003G073500, Potri.001G241000, Potri.004G183500, Potri.014G180400, Potri.001G408700, Potri.019G022500, Potri.018G031100, Potri.001G269500, Potri.002G169000, Potri.015G045500, Potri.004G076500, Potri.002G156300, Potri.012G141300, Potri.011G025500, Potri.002G041800, Potri.010G207100,
Potri.002G097800, Potri.002G226900, Potri.005G000500, Potri.019G032100, Potri.004G139900, Potri.T106100, Potri.008G069700, Potri.005G025200, Potri.001G310800, Potri.002G111900, Potri.014G047300, Potri.006G120200, Potri.013G006400, Potri.006G157800, Potri.013G097700, Potri.017G117900, Potri.009G045500, Potri.016G065100, Potri.005G244800, Potri.003G162300, Potri.010G220400, Potri.014G129200, Potri.003G181900, Potri.017G123500, Potri.011G132400,
Potri.001G184600, Potri.T164500, Potri.011G054300, Potri.002G063800, Potri.003G194400, Potri.012G010700, Potri.005G076700, Potri.016G095900, Potri.001G445200, Potri.005G048900, Potri.006G135600, Potri.012G107300, Potri.008G109300, Potri.003G026000, Potri.004G171900, Potri.002G066900, Potri.002G026200, Potri.004G053700, Potri.018G010800, Potri.010G048500, Potri.006G219800, Potri.009G116500, Potri.001G126400, Potri.006G129200, Potri.015G014000,
Potri.014G181500, Potri.015G063300, Potri.006G038100, Potri.T028500, Potri.005G159500, Potri.006G132400, Potri.003G095700, Potri.005G017900, Potri.005G035400, Potri.011G087800, Potri.T157300, Potri.001G167200, Potri.013G085800, Potri.002G152200, Potri.010G113700, Potri.005G010800, Potri.001G470600, Potri.005G124400, Potri.012G040500, Potri.006G145700, Potri.006G124800, Potri.001G265300, Potri.003G152700, Potri.008G137800, Potri.015G029100,
Potri.003G169200, Potri.005G174600, Potri.011G107700, Potri.008G168400, Potri.010G057500, Potri.001G145000, Potri.017G110400, Potri.008G170600, Potri.017G123700, Potri.014G077600, Potri.009G059900, Potri.007G124000, Potri.005G128000, Potri.004G074100, Potri.T082100, Potri.004G121400, Potri.003G039000, Potri.001G231700, Potri.002G075200, Potri.004G061600, Potri.006G028300, Potri.010G153500, Potri.007G055500, Potri.003G149500, Potri.006G208100,
Potri.006G267500, Potri.019G010400, Potri.004G157800, Potri.002G079200, Potri.006G198800, Potri.019G012900, Potri.010G151300, Potri.018G041100, Potri.005G162700, Potri.008G037600, Potri.019G012600, Potri.T092800, Potri.005G107500, Potri.008G075700, Potri.008G002800, Potri.001G444900, Potri.009G151000, Potri.006G100800, Potri.014G066900, Potri.005G206500, Potri.014G122100, Potri.016G106700, Potri.007G123400, Potri.003G222300, Potri.010G177300,
Potri.011G141200, Potri.003G059800, Potri.001G368200, Potri.016G096100, Potri.013G003100, Potri.014G180200, Potri.017G059400, Potri.001G371900, Potri.002G065500, Potri.017G028000, Potri.016G132400, Potri.001G010900, Potri.002G234400, Potri.008G041400, Potri.007G147300, Potri.014G178000, Potri.018G040200, Potri.014G186200, Potri.012G109300, Potri.004G074400, Potri.003G035000, Potri.014G133900, Potri.013G154300, Potri.007G014400, Potri.001G375000,
Potri.010G080100, Potri.014G011500, Potri.002G087700, Potri.T172200, Potri.006G103900, Potri.011G153700, Potri.003G127300, Potri.010G163700, Potri.010G028800, Potri.014G051800, Potri.010G144700, Potri.018G081500, Potri.T121300, Potri.T164800, Potri.016G138900, Potri.008G047700, Potri.003G192700, Potri.007G138200, Potri.005G034700, Potri.018G120600, Potri.018G120200, Potri.008G150200, Potri.005G002500, Potri.001G144200, Potri.009G106000,
Potri.001G217300, Potri.003G027900, Potri.006G200300, Potri.014G119000, Potri.014G114800, Potri.004G232000, Potri.015G101000, Potri.002G224000, Potri.001G298900, Potri.004G209900, Potri.006G221600, Potri.001G311100, Potri.006G047100, Potri.018G058400, Potri.016G072200, Potri.014G175100, Potri.013G041500, Potri.005G068900, Potri.005G227300, Potri.018G057200, Potri.018G010500, Potri.010G167200, Potri.003G213400, Potri.014G099000, Potri.012G131800,
Potri.009G101900, Potri.T165100, Potri.009G051100, Potri.012G074600, Potri.001G443200, Potri.001G068700, Potri.009G161300, Potri.T056600, Potri.017G103200, Potri.005G110400, Potri.002G076500, Potri.001G447100, Potri.009G167600, Potri.T118500, Potri.016G133400, Potri.005G160100, Potri.011G067900, Potri.006G194600, Potri.008G035600, Potri.005G016400, Potri.001G122900, Potri.010G191400, Potri.011G005200, Potri.012G050100, Potri.004G074200,
Potri.010G212900, Potri.018G079100, Potri.010G206300, Potri.009G117700, Potri.003G012400, Potri.005G167600, Potri.004G212600, Potri.004G224300, Potri.004G077400, Potri.015G047500, Potri.003G075100, Potri.009G119500, Potri.010G248200, Potri.002G174000, Potri.008G220500, Potri.001G207300, Potri.004G235900, Potri.019G127700, Potri.001G058100, Potri.003G113200, Potri.001G316500, Potri.016G056600, Potri.013G102700, Potri.009G011200, Potri.011G125900,
Potri.004G034000, Potri.011G025700, Potri.008G135900, Potri.012G104400, Potri.008G177700, Potri.006G181600, Potri.018G021700, Potri.002G214500, Potri.014G144800, Potri.003G170600, Potri.T156600, Potri.011G159000, Potri.002G023300, Potri.T070200, Potri.011G069200, Potri.015G075200, Potri.011G072000, Potri.004G044500, Potri.009G114800, Potri.T039900, Potri.008G126600, Potri.002G072100, Potri.012G124600, Potri.T012400, Potri.003G179700,
Potri.016G019300, Potri.006G103700, Potri.004G203100, Potri.006G182400, Potri.019G113800, Potri.005G251600, Potri.006G112500, Potri.003G009800, Potri.T139000, Potri.004G003400, Potri.018G066400, Potri.002G002000, Potri.019G019400, Potri.006G104100, Potri.010G192900, Potri.002G049000, Potri.010G050900, Potri.010G005500, Potri.T061500, Potri.014G036900, Potri.010G167100, Potri.013G103800, Potri.004G178900, Potri.002G094200, Potri.015G088300,
Potri.T003600, Potri.001G099400, Potri.008G141700, Potri.001G155900, Potri.004G037700, Potri.001G232400, Potri.007G099900, Potri.003G191000, Potri.015G036200, Potri.001G261600, Potri.003G200000, Potri.001G403300, Potri.005G108400, Potri.005G139800, Potri.008G189600, Potri.005G055400, Potri.018G148900, Potri.014G105300, Potri.005G201600, Potri.011G095300, Potri.004G209400, Potri.005G100600, Potri.011G096800, Potri.008G204900, Potri.008G223100,
Potri.011G085200, Potri.007G049200, Potri.015G102200, Potri.009G167500, Potri.005G222800, Potri.T095500, Potri.004G121100, Potri.005G231500, Potri.018G002100, Potri.019G099800, Potri.016G088800, Potri.005G047300, Potri.T132400, Potri.010G188600, Potri.T012700, Potri.008G073300, Potri.001G362300, Potri.010G193800, Potri.011G075200, Potri.014G004700, Potri.002G208600, Potri.005G009100, Potri.016G078400, Potri.001G273900, Potri.007G002100,
Potri.003G093900, Potri.T150300, Potri.012G068300, Potri.012G001500, Potri.010G027400, Potri.002G004600, Potri.019G029400, Potri.014G095500, Potri.T063300, Potri.004G064400, Potri.007G081200, Potri.008G170400, Potri.016G012000, Potri.T046700, Potri.006G157200, Potri.008G024000, Potri.015G142500, Potri.004G182400, Potri.006G075000, Potri.010G070700, Potri.005G008400, Potri.004G233100, Potri.015G073800, Potri.012G025400, Potri.019G132200,
Potri.009G133400, Potri.002G084900, Potri.019G047100, Potri.002G119700, Potri.006G103400, Potri.002G244300, Potri.005G133300, Potri.015G141800, Potri.005G135000, Potri.016G101700, Potri.012G116400, Potri.001G387100, Potri.012G135700, Potri.016G140700, Potri.T039700, Potri.006G256400, Potri.006G145100, Potri.010G081400, Potri.001G305500, Potri.005G238900, Potri.015G091900, Potri.002G053300, Potri.005G104500, Potri.008G104400, Potri.003G018900,
Potri.005G033000, Potri.002G049800, Potri.001G471400, Potri.003G025800, Potri.010G167700, Potri.017G056200, Potri.013G013100, Potri.017G063200, Potri.001G174800, Potri.004G045500, Potri.015G040300, Potri.018G082800, Potri.001G390100, Potri.006G060500, Potri.005G010200, Potri.003G001500, Potri.005G247700, Potri.017G087600, Potri.006G040100, Potri.007G068800, Potri.003G105600, Potri.015G103100, Potri.008G157600, Potri.007G027400, Potri.011G129400,
Potri.005G104300, Potri.008G211800, Potri.007G064400, Potri.016G015000, Potri.T102300, Potri.006G080900, Potri.002G198500, Potri.018G066600, Potri.005G063700, Potri.004G174800, Potri.009G138100, Potri.004G234300, Potri.008G209200, Potri.015G078000, Potri.018G012400, Potri.002G187200, Potri.019G098900, Potri.006G083700, Potri.004G035800, Potri.018G011500, Potri.006G237200, Potri.002G208800, Potri.005G197800, Potri.019G114800, Potri.001G419800,
Potri.002G063300, Potri.014G187700, Potri.014G012300, Potri.019G089300, Potri.018G039100, Potri.008G135000, Potri.006G195300, Potri.015G021200, Potri.007G004100, Potri.006G124200, Potri.014G148900, Potri.015G070900, Potri.006G213900, Potri.004G223200, Potri.005G014500, Potri.003G023700, Potri.016G131200, Potri.014G136400, Potri.T159100, Potri.014G051200, Potri.004G150500, Potri.T153300, Potri.005G179500, Potri.T069600, Potri.012G036900,
Potri.006G132100, Potri.008G160400, Potri.007G014300, Potri.013G015000, Potri.013G073000, Potri.004G122700, Potri.010G048400, Potri.002G112500, Potri.011G003200, Potri.015G124000, Potri.001G018300, Potri.T165500, Potri.009G022300, Potri.007G144800, Potri.016G139900, Potri.002G140600, Potri.013G124700, Potri.006G226400, Potri.014G174100, Potri.009G160100, Potri.011G056300, Potri.017G056400, Potri.014G171200, Potri.017G065300, Potri.002G130400,
Potri.005G060900, Potri.013G094300, Potri.008G140000, Potri.015G049600, Potri.014G015100, Potri.005G055800, Potri.016G089000, Potri.019G076900, Potri.012G029400, Potri.010G048600, Potri.014G077800, Potri.007G040700, Potri.002G170900, Potri.011G080600, Potri.006G026500, Potri.002G219800, Potri.002G099700, Potri.014G165800, Potri.017G036600, Potri.011G090000, Potri.004G085900, Potri.009G112700, Potri.009G059100, Potri.007G079000, Potri.012G135200,
Potri.002G188200, Potri.005G206600, Potri.001G401100, Potri.005G259200, Potri.001G309500, Potri.012G035800, Potri.008G140800, Potri.010G118900, Potri.018G151200, Potri.011G130400, Potri.006G150700, Potri.016G099700, Potri.016G120600, Potri.012G011700, Potri.008G197800, Potri.008G185600, Potri.015G143900, Potri.011G070800, Potri.013G098600, Potri.011G169600, Potri.010G011600, Potri.008G059600, Potri.001G346800, Potri.002G209500, Potri.009G064700,
Potri.018G002200, Potri.015G082000, Potri.013G157300, Potri.002G181400, Potri.T009300, Potri.017G144900, Potri.002G038700, Potri.001G110100, Potri.006G033200, Potri.015G055500, Potri.008G116900, Potri.012G044100, Potri.014G007300, Potri.005G103300, Potri.014G110300, Potri.003G133800, Potri.004G233800, Potri.001G302500, Potri.012G081200, Potri.003G197600, Potri.016G107800, Potri.018G114600, Potri.010G130600, Potri.016G098100, Potri.002G246000,
Potri.012G145100, Potri.016G122200, Potri.001G057200, Potri.002G060700, Potri.004G233400, Potri.014G032400, Potri.014G141400, Potri.002G149500, Potri.002G217200, Potri.T075500, Potri.005G241400, Potri.001G105900, Potri.016G097900, Potri.001G031900, Potri.016G131800, Potri.T034300, Potri.019G066900, Potri.011G041500, Potri.014G186400, Potri.004G024700, Potri.008G174100, Potri.015G012700, Potri.004G187800, Potri.005G255700, Potri.010G009300,
Potri.008G007900, Potri.014G125800, Potri.001G146800, Potri.013G000500, Potri.001G221400, Potri.010G097400, Potri.007G093900, Potri.007G099400, Potri.012G030100, Potri.004G080800, Potri.005G156900, Potri.019G008400, Potri.003G001300, Potri.006G259600, Potri.002G077800, Potri.008G122800, Potri.008G019000, Potri.002G034200, Potri.016G121300, Potri.011G102100, Potri.002G169600, Potri.T072800, Potri.001G362100, Potri.015G047600, Potri.011G027200,
Potri.009G045700, Potri.T049900, Potri.001G409100, Potri.003G027400, Potri.009G146000, Potri.009G038200, Potri.001G438800, Potri.007G145100, Potri.009G037600, Potri.014G009900, Potri.010G192800, Potri.008G196700, Potri.005G116200, Potri.003G106300, Potri.003G047000, Potri.018G046400, Potri.003G031400, Potri.009G073900, Potri.001G299000, Potri.015G095600, Potri.006G095300, Potri.004G000100, Potri.011G007400, Potri.014G017300, Potri.001G071500,
Potri.013G007500, Potri.001G434000, Potri.006G226500, Potri.003G120400, Potri.014G094400, Potri.001G426400, Potri.006G238700, Potri.009G054400, Potri.016G112900, Potri.015G145000, Potri.005G230500, Potri.012G071700, Potri.004G188800, Potri.016G116400, Potri.012G030800, Potri.015G070200, Potri.003G121500, Potri.010G003900, Potri.009G094100, Potri.016G087500, Potri.005G192900, Potri.T068400, Potri.005G094700, Potri.006G263200, Potri.007G011400,
Potri.T158700, Potri.019G045700, Potri.014G168100, Potri.013G079600, Potri.016G107700, Potri.012G039900, Potri.013G028900, Potri.T109300, Potri.001G286800, Potri.011G055800, Potri.016G025100, Potri.001G237300, Potri.008G079300, Potri.014G040900, Potri.002G053200, Potri.010G128800, Potri.004G149700, Potri.006G125700, Potri.003G034000, Potri.T003100, Potri.001G250600, Potri.014G085200, Potri.012G092000, Potri.010G231200, Potri.005G067900,
Potri.003G166800, Potri.019G069900, Potri.007G013000, Potri.019G108300, Potri.001G223100, Potri.002G111600, Potri.008G128400, Potri.003G138500, Potri.005G259100, Potri.T057300, Potri.001G343900, Potri.016G095600, Potri.016G106200, Potri.004G076100, Potri.001G308400, Potri.011G025000, Potri.015G018400, Potri.018G075800, Potri.005G044200, Potri.015G071100, Potri.003G197800, Potri.005G087300, Potri.001G156300, Potri.009G096100, Potri.010G045800,
Potri.005G112400, Potri.016G011500, Potri.T116900, Potri.011G144500
